Organism: Saccharum spontaneum
Source: MapMan bin assignment (PLAZA 5.0)

Component (2):
Sspon.05G0022710-2D, Sspon.06G0030300-1C

Component (3):
Sspon.04G0025960-1B Sspon.04G0025970-1B Sspon.04G0025960-2C

Component (3):
Sspon.01G0019910-1A Sspon.01G0019910-2B Sspon.01G0019910-3D

MapMan bin: DNA damage response > homologous recombination repair (HR) > DNA resection MRE11-RAD50-NBS1 (MRN) complex
Identifier: 14.3.3
Parent bin: DNA damage response > homologous recombination repair (HR)
Child terms with annotated genes: DNA damage response > homologous recombination repair (HR) > DNA resection MRE11-RAD50-NBS1 (MRN) complex > component MRE11 (2); DNA damage response > homologous recombination repair (HR) > DNA resection MRE11-RAD50-NBS1 (MRN) complex > component RAD50 (3); DNA damage response > homologous recombination repair (HR) > DNA resection MRE11-RAD50-NBS1 (MRN) complex > component NBS1 (3)
